Organism: Celeribacter indicus. Proteins placed by automatic annotation (unreviewed entries).

Member: UDP-glucose 4-epimerase (EC 5.1.3.2). Genes: P73_0275 (A0A0B5DUT6)
  UDP-alpha-D-glucose = UDP-alpha-D-galactose [RHEA:22168]

Pathway: galactose metabolism (carbohydrate metabolism) in Celeribacter indicus.
